Organism: Novosphingobium kunmingense. Proteins placed by automatic annotation (unreviewed entries).

Member: L-erythrulose-1-phosphate isomerase (EC 5.3.1.33). Genes: tpiA (B0I00_0729, A0A2N0I2W4)
  L-erythrulose 1-phosphate = D-erythrulose 4-phosphate [RHEA:49588]

Pathway: erythritol degradation (carbohydrate metabolism) in Novosphingobium kunmingense.
